# Mesorhizobium sp. ISC25

Carbohydrate-active enzymes of this genome, by CAZy family (locus or protein name [GenBank protein]).
Taxonomy ID: 3077335
Lineage: cellular organisms; Bacteria; Pseudomonadati; Pseudomonadota; Alphaproteobacteria; Hyphomicrobiales; Phyllobacteriaceae; Mesorhizobium; unclassified Mesorhizobium
Glycoside Hydrolases (GH) in 39 proteins; GlycosylTransferases (GT) in 59 proteins; Polysaccharide Lyases (PL) in 1 proteins; Carbohydrate Esterases (CE) in 4 proteins; Carbohydrate-Binding Modules (CBM) in 6 proteins

GH1 (1): RQ479_29725 [XHG99728.1]
GH3 (1): RQ479_04255 (NagZ) [XHH00890.1]
GH4 (2): RQ479_31815 [XHH00103.1]; RQ479_00005 [XHH00107.1]
GH5 (1): RQ479_31765 [XHH00094.1]
GH13 (2): RQ479_19380 [XHG97889.1]; RQ479_11115 [XHH02160.1]
GH15 (1): RQ479_22880 [XHG98539.1]
GH16 (2): RQ479_18745 [XHG97775.1]; RQ479_13040 [XHH02507.1]
GH23 (8): RQ479_31905 [XHH03550.1]; RQ479_10545 [XHH03143.1]; RQ479_26195 [XHG99088.1]; RQ479_31055 [XHG99967.1]; RQ479_02005 [XHH00479.1]; RQ479_31925 [XHH03554.1]; RQ479_14115 [XHH02686.1]; RQ479_25205 [XHG98908.1]
GH25 (4): RQ479_07435 [XHH01482.1]; RQ479_01965 [XHH00472.1]; RQ479_14865 [XHH03195.1]; RQ479_10530 [XHH02056.1]
GH42 (1): RQ479_27960 [XHG99410.1]
GH51 (1): RQ479_31670 [XHH00075.1]
GH63 (1): RQ479_15660 [XHH02972.1]
GH102 (1): RQ479_21935 [XHG98364.1]
GH103 (3): RQ479_22315 [XHH03269.1]; RQ479_17930 [XHG97622.1]; RQ479_01960 [XHH00471.1]
GH105 (1): RQ479_14430 [XHH02743.1]
GH127 (1): RQ479_09320 [XHH01832.1]
GH144 (2): RQ479_12615 [XHH02431.1]; RQ479_03015 [XHH00668.1]
GH176 (1): RQ479_05650 [XHH01147.1]
GHnc (1): RQ479_01700 [XHH00421.1]
GT1 (2): RQ479_16470 [XHG97353.1]; RQ479_16480 [XHG97355.1]
GT2 (16): RQ479_05725 [XHH01161.1]; RQ479_21120 [XHG98213.1]; RQ479_09290 [XHH01826.1]; RQ479_00440 [XHH00187.1]; RQ479_00340 [XHH00168.1]; RQ479_18710 [XHG97769.1]; RQ479_13295 [XHH02547.1]; RQ479_00445 [XHH03382.1]; RQ479_19740 [XHG97958.1]; RQ479_18705 [XHG97768.1]; RQ479_13260 [XHH02541.1]; RQ479_18755 [XHG97777.1]; RQ479_07830 [XHH01553.1]; RQ479_16605 (fragment) [XHG97376.1]; RQ479_18700 [XHG97767.1]; RQ479_31475 [XHH00038.1]
GT2+CEnc (1): RQ479_16600 [XHG97375.1]
GT4 (19): RQ479_05655 [XHH01148.1]; RQ479_13275 (fragment) [XHH02544.1]; RQ479_30595 [XHG99879.1]; RQ479_31450 [XHH00033.1]; RQ479_31755 [XHH00092.1]; RQ479_18735 [XHG97773.1]; RQ479_04450 [XHH00925.1]; RQ479_16475 [XHG97354.1]; RQ479_11560 [XHH03153.1]; RQ479_31715 [XHH00084.1]; RQ479_13305 (fragment) [XHH02549.1]; RQ479_16515 [XHG97361.1]; RQ479_29735 (fragment) [XHG99729.1]; RQ479_13265 [XHH02542.1]; RQ479_16130 [XHH03061.1]; RQ479_11555 [XHH02240.1]; RQ479_18730 [XHG97772.1]; RQ479_08495 [XHH01678.1]; RQ479_05720 [XHH01160.1]
GT5 (1): RQ479_11130 (GlgA) [XHH02163.1]
GT9 (2): RQ479_30950 (WaaF) [XHG99946.1]; RQ479_30945 (WaaC) [XHG99945.1]
GT19 (1): RQ479_05550 (LpxB) [XHH01128.1]
GT20 (1): RQ479_05645 [XHH01146.1]
GT21 (1): RQ479_17410 [XHG97524.1]
GT26 (2): RQ479_11585 [XHH02245.1]; RQ479_31745 [XHH00090.1]
GT28 (1): RQ479_02075 (MurG) [XHH00492.1]
GT30 (1): RQ479_09205 (WaaA) [XHH01810.1]
GT35 (1): RQ479_11145 [XHH02166.1]
GT51 (5): RQ479_07100 [XHH01418.1]; RQ479_01660 (PbpC) [XHH03394.1]; RQ479_10875 [XHH02116.1]; RQ479_26305 [XHH03323.1]; RQ479_28100 [XHG99438.1]
GT84+GH189+GH94 (1): RQ479_08985 [XHH01768.1]
GT119 (1): RQ479_02070 (FtsW) [XHH00491.1]
GTnc (3): RQ479_31735 (WecB) (fragment) [XHH00088.1]; RQ479_16065 [XHH03048.1]; RQ479_18715 [XHG97770.1]
PL12 (1): RQ479_31770 [XHH00095.1]
CE4 (1): RQ479_19265 (PuuE) [XHG97867.1]
CE9 (1): RQ479_21035 (NagA) [XHG98197.1]
CE11 (1): RQ479_02110 (LpxC) [XHH00499.1]
CBM48+GH13 (2): RQ479_11140 (GlgB) [XHH02165.1]; RQ479_11120 (GlgX) [XHH02161.1]
CBM50 (2): RQ479_28855 [XHG99580.1]; RQ479_10300 [XHH02014.1]
CBM50+CBM50 (1): RQ479_04300 [XHH00898.1]
CBMnc (1): RQ479_32725 [XHH03450.1]